Pathway: Valine, leucine and isoleucine degradation - Jeotgalibacillus malaysiensis
KEGG pathway jeo00280
Organism: Jeotgalibacillus malaysiensis (Prokaryotes > Bacteria > Bacilli > Jeotgalibacillus)
Derived from the reference map by orthology, which does not show that the pathway is active here.
Class: Metabolism > Amino acid metabolism

## Leucine degradation, leucine => acetoacetate + acetyl-CoA (module M00036, partly present)
1) L-Leucine <=> 4-Methyl-2-oxopentanoate. L-Leucine + 2-Oxoglutarate <=> 4-Methyl-2-oxopentanoate + L-Glutamate (R01090, EC 2.6.1.42). Catalysed by branched-chain amino acid aminotransferase: JMA_15360, JMA_34670.
2) 4-Methyl-2-oxopentanoate + Enzyme N6-(lipoyl)lysine => [Dihydrolipoyllysine-residue (2-methylpropanoyl)transferase] S-(3-methylbutanoyl)dihydrolipoyllysine. 4-Methyl-2-oxopentanoate + Thiamin diphosphate <=> 3-Methyl-1-hydroxybutyl-ThPP + CO2 (R07601, EC 1.2.4.4). Catalysed by 2-oxoisovalerate dehydrogenase E1 component subunit alpha: JMA_20780; 2-oxoisovalerate dehydrogenase E1 component subunit beta: JMA_20770. Then: 3-Methyl-1-hydroxybutyl-ThPP + Enzyme N6-(lipoyl)lysine <=> [Dihydrolipoyllysine-residue (2-methylpropanoyl)transferase] S-(3-methylbutanoyl)dihydrolipoyllysine + Thiamin diphosphate (R07602, EC 1.2.4.4). Catalysed by 2-oxoisovalerate dehydrogenase E1 component subunit alpha: JMA_20780; 2-oxoisovalerate dehydrogenase E1 component subunit beta: JMA_20770.
3) [Dihydrolipoyllysine-residue (2-methylpropanoyl)transferase] S-(3-methylbutanoyl)dihydrolipoyllysine => 3-Methylbutanoyl-CoA + Enzyme N6-(dihydrolipoyl)lysine. 3-Methylbutanoyl-CoA + Enzyme N6-(dihydrolipoyl)lysine <=> CoA + [Dihydrolipoyllysine-residue (2-methylpropanoyl)transferase] S-(3-methylbutanoyl)dihydrolipoyllysine (R04097, EC 2.3.1.168). Catalysed by 2-oxoisovalerate dehydrogenase E2 component (dihydrolipoyl transacylase): JMA_20760.
4) Enzyme N6-(dihydrolipoyl)lysine => Enzyme N6-(lipoyl)lysine. Enzyme N6-(dihydrolipoyl)lysine + NAD+ <=> Enzyme N6-(lipoyl)lysine + NADH + H+ (R07618, EC 1.8.1.4). Catalysed by dihydrolipoyl dehydrogenase: JMA_09050, JMA_15240, JMA_20790.
5) From the product of step 3: 3-Methylbutanoyl-CoA => 3-Methylcrotonyl-CoA. 3-Methylbutanoyl-CoA + FAD <=> 3-Methylcrotonyl-CoA + FADH2 (R04095, EC 1.3.8.7). Catalysed by acyl-CoA dehydrogenase: JMA_08890.
6) 3-Methylcrotonyl-CoA => 3-Methylglutaconyl-CoA. Reaction R04138. No gene is listed for this step.
7) 3-Methylglutaconyl-CoA <=> (S)-3-Hydroxy-3-methylglutaryl-CoA. Reaction R02085. No gene is listed for this step.
8) (S)-3-Hydroxy-3-methylglutaryl-CoA => Acetoacetate. (S)-3-Hydroxy-3-methylglutaryl-CoA <=> Acetyl-CoA + Acetoacetate (R01360, EC 4.1.3.4). Catalysed by hydroxymethylglutaryl-CoA lyase: JMA_20480.

## Propanoyl-CoA metabolism, propanoyl-CoA => succinyl-CoA (module M00741, partly present)
1) Propanoyl-CoA => (S)-Methylmalonyl-CoA. ATP + Propanoyl-CoA + HCO3- <=> ADP + Orthophosphate + (S)-Methylmalonyl-CoA (R01859, EC 6.4.1.3). Catalysed by propionyl-CoA carboxylase beta subunit: JMA_20660.
2) (S)-Methylmalonyl-CoA <=> (R)-Methylmalonyl-CoA. (R)-Methylmalonyl-CoA <=> (S)-Methylmalonyl-CoA (R02765, EC 5.1.99.1). Catalysed by methylmalonyl-CoA/ethylmalonyl-CoA epimerase: JMA_20670.
3) (R)-Methylmalonyl-CoA <=> Succinyl-CoA (R00833, EC 5.4.99.2). Catalysed by methylmalonyl-CoA mutase: JMA_20740, JMA_20750.

## Further reactions
- L-Leucine <=> 4-Methyl-2-oxopentanoate. L-Leucine + H2O + NAD+ <=> 4-Methyl-2-oxopentanoate + Ammonia + NADH + H+ (R01088, EC 1.4.1.9). Catalysed by leucine dehydrogenase: JMA_20810.
- 3-Methyl-2-oxobutanoic acid + Thiamin diphosphate => 2-Methyl-1-hydroxypropyl-ThPP. 3-Methyl-2-oxobutanoic acid + Thiamin diphosphate <=> 2-Methyl-1-hydroxypropyl-ThPP + CO2 (R07599, EC 1.2.4.4). Catalysed by 2-oxoisovalerate dehydrogenase E1 component subunit alpha: JMA_20780; 2-oxoisovalerate dehydrogenase E1 component subunit beta: JMA_20770.
- 2-Methyl-1-hydroxypropyl-ThPP + Enzyme N6-(lipoyl)lysine <=> [Dihydrolipoyllysine-residue (2-methylpropanoyl)transferase] S-(2-methylpropanoyl)dihydrolipoyllysine + Thiamin diphosphate (R07600, EC 1.2.4.4). Catalysed by 2-oxoisovalerate dehydrogenase E1 component subunit alpha: JMA_20780; 2-oxoisovalerate dehydrogenase E1 component subunit beta: JMA_20770.
- (S)-3-Methyl-2-oxopentanoic acid + Thiamin diphosphate => 2-Methyl-1-hydroxybutyl-ThPP. (S)-3-Methyl-2-oxopentanoic acid + Thiamin diphosphate <=> 2-Methyl-1-hydroxybutyl-ThPP + CO2 (R07603, EC 1.2.4.4). Catalysed by 2-oxoisovalerate dehydrogenase E1 component subunit alpha: JMA_20780; 2-oxoisovalerate dehydrogenase E1 component subunit beta: JMA_20770.
- Enzyme N6-(lipoyl)lysine + 2-Methyl-1-hydroxybutyl-ThPP => [Dihydrolipoyllysine-residue (2-methylpropanoyl)transferase] S-(2-methylbutanoyl)dihydrolipoyllysine + Thiamin diphosphate. 2-Methyl-1-hydroxybutyl-ThPP + Enzyme N6-(lipoyl)lysine <=> [Dihydrolipoyllysine-residue (2-methylpropanoyl)transferase] S-(2-methylbutanoyl)dihydrolipoyllysine + Thiamin diphosphate (R07604, EC 1.2.4.4). Catalysed by 2-oxoisovalerate dehydrogenase E1 component subunit alpha: JMA_20780; 2-oxoisovalerate dehydrogenase E1 component subunit beta: JMA_20770.
- [Dihydrolipoyllysine-residue (2-methylpropanoyl)transferase] S-(2-methylbutanoyl)dihydrolipoyllysine => (S)-2-Methylbutanoyl-CoA + Enzyme N6-(dihydrolipoyl)lysine. (S)-2-Methylbutanoyl-CoA + Enzyme N6-(dihydrolipoyl)lysine <=> CoA + [Dihydrolipoyllysine-residue (2-methylpropanoyl)transferase] S-(2-methylbutanoyl)dihydrolipoyllysine (R03174, EC 2.3.1.168). Catalysed by 2-oxoisovalerate dehydrogenase E2 component (dihydrolipoyl transacylase): JMA_20760.
- (S)-2-Methylbutanoyl-CoA => 2-Methylbut-2-enoyl-CoA. (S)-2-Methylbutanoyl-CoA + Acceptor <=> 2-Methylbut-2-enoyl-CoA + Reduced acceptor (R03172, EC 1.3.8.1, 1.3.8.7). Catalysed by butyryl-CoA dehydrogenase: JMA_30560; acyl-CoA dehydrogenase: JMA_08890.
- 2-Methylacetoacetyl-CoA => Propanoyl-CoA + Acetyl-CoA. Propanoyl-CoA + Acetyl-CoA <=> CoA + 2-Methylacetoacetyl-CoA (R00927, EC 2.3.1.16). Catalysed by acetyl-CoA acyltransferase: JMA_26430.
- Acetyl-CoA <=> Acetoacetyl-CoA. 2 Acetyl-CoA <=> CoA + Acetoacetyl-CoA (R00238, EC 2.3.1.16, 2.3.1.9). Catalysed by acetyl-CoA C-acetyltransferase: JMA_30590; acetyl-CoA acyltransferase: JMA_26430.
- [Dihydrolipoyllysine-residue (2-methylpropanoyl)transferase] S-(2-methylpropanoyl)dihydrolipoyllysine => 2-Methylpropanoyl-CoA + Enzyme N6-(dihydrolipoyl)lysine. 2-Methylpropanoyl-CoA + Enzyme N6-(dihydrolipoyl)lysine <=> CoA + [Dihydrolipoyllysine-residue (2-methylpropanoyl)transferase] S-(2-methylpropanoyl)dihydrolipoyllysine (R02662, EC 2.3.1.168). Catalysed by 2-oxoisovalerate dehydrogenase E2 component (dihydrolipoyl transacylase): JMA_20760.
- 2-Methylpropanoyl-CoA => 2-Methylprop-2-enoyl-CoA. 2-Methylpropanoyl-CoA + Acceptor <=> 2-Methylprop-2-enoyl-CoA + Reduced acceptor (R02661, EC 1.3.8.1, 1.3.8.7). Catalysed by butyryl-CoA dehydrogenase: JMA_30560; acyl-CoA dehydrogenase: JMA_08890.
- (S)-3-Hydroxyisobutyrate <=> (S)-Methylmalonate semialdehyde. (S)-3-Hydroxyisobutyrate + NAD+ <=> (S)-Methylmalonate semialdehyde + NADH + H+ (R05066, EC 1.1.1.31). Catalysed by 3-hydroxyisobutyrate dehydrogenase: JMA_14890.
- (S)-Methylmalonate semialdehyde => Methylmalonate. (S)-Methylmalonate semialdehyde + NAD+ + H2O <=> Methylmalonate + NADH + H+ (R03869, EC 1.2.1.3). Catalysed by aldehyde dehydrogenase (NAD+): JMA_12520.
- Acetoacetate <=> Acetoacetyl-CoA. Succinyl-CoA + Acetoacetate <=> Succinate + Acetoacetyl-CoA (R00410, EC 2.8.3.5). Catalysed by 3-oxoacid CoA-transferase subunit A: JMA_20470, JMA_33420; 3-oxoacid CoA-transferase subunit B: JMA_20460, JMA_33410.
- L-Valine <=> 3-Methyl-2-oxobutanoic acid. L-Valine + 2-Oxoglutarate <=> 3-Methyl-2-oxobutanoic acid + L-Glutamate (R01214, EC 2.6.1.42). Catalysed by branched-chain amino acid aminotransferase: JMA_15360, JMA_34670.
- L-Valine <=> 3-Methyl-2-oxobutanoic acid. L-Valine + H2O + NAD+ <=> 3-Methyl-2-oxobutanoic acid + Ammonia + NADH + H+ (R01434, EC 1.4.1.9). Catalysed by leucine dehydrogenase: JMA_20810.
- L-Isoleucine <=> (S)-3-Methyl-2-oxopentanoic acid. L-Isoleucine + 2-Oxoglutarate <=> (S)-3-Methyl-2-oxopentanoic acid + L-Glutamate (R02199, EC 2.6.1.42). Catalysed by branched-chain amino acid aminotransferase: JMA_15360, JMA_34670.
